Selenocompound metabolism - Sus scrofa (pig)
KEGG pathway ssc00450
Organism: Sus scrofa (pig) (Eukaryotes > Animals > Mammals > Artiodactyla)
Derived from the reference map by orthology, which does not show that the pathway is active here.
Class: Metabolism > Metabolism of other amino acids

[Reactions]
* L-Selenocysteine => L-Alanine + Hydrogen selenide. L-Selenocysteine + Reduced acceptor <=> Hydrogen selenide + L-Alanine + Acceptor (R03599, EC 4.4.1.16). Catalysed by selenocysteine lyase: SCLY (100294677).
* Hydrogen selenide => Selenophosphoric acid. ATP + Hydrogen selenide + H2O <=> AMP + Selenophosphoric acid + Orthophosphate (R03595, EC 2.7.9.3). Catalysed by selenide, water dikinase: SEPHS2 (100037302), SEPHS1 (100626870).
* O-Phosphoseryl-tRNA(Sec) + Selenophosphoric acid => L-Selenocysteinyl-tRNA(Sec). O-Phosphoseryl-tRNA(Sec) + Selenophosphoric acid + H2O <=> L-Selenocysteinyl-tRNA(Sec) + 2 Orthophosphate (R08224, EC 2.9.1.2). Catalysed by O-phospho-L-seryl-tRNASec:L-selenocysteinyl-tRNA synthase: SEPSECS (100622027).
* Dimethyl selenide <=> Trimethylselenonium. S-Adenosyl-L-methionine + Dimethyl selenide <=> S-Adenosyl-L-homocysteine + Trimethylselenonium (R09370, EC 2.1.1.96). Catalysed by methyltransferase: INMT (100512997).
* Selenate => Adenylyl selenate. ATP + Selenate <=> Diphosphate + Adenylyl selenate (R04929, EC 2.7.7.4). Catalysed by 3'-phosphoadenosine 5'-phosphosulfate synthase: PAPSS2 (100156262), PAPSS1 (106504748).
* Se-Methyl-L-selenocysteine => Methaneselenol. Se-Methyl-L-selenocysteine + H2O <=> Pyruvate + Ammonia + Methaneselenol (R09366, EC 4.4.1.1, 4.4.1.13). Catalysed by kynurenine---oxoglutarate transaminase / cysteine-S-conjugate beta-lyase / glutamine---phenylpyruvate transaminase: KYAT3 (100157176), KYAT1 (100515071); cystathionine gamma-lyase: CTH (733654).
* Se-Methyl-L-selenocysteine => Methylselenopyruvate. Se-Methyl-L-selenocysteine + 4-Methylthio-2-oxobutanoic acid <=> Methylselenopyruvate + L-Methionine (R09373, EC 2.6.1.-). Catalysed by kynurenine---oxoglutarate transaminase / cysteine-S-conjugate beta-lyase / glutamine---phenylpyruvate transaminase: KYAT3, KYAT1.
* L-Selenocystathionine => Selenohomocysteine. L-Selenocystathionine + H2O <=> Selenohomocysteine + Ammonia + Pyruvate (R04941, EC 4.4.1.13). Catalysed by kynurenine---oxoglutarate transaminase / cysteine-S-conjugate beta-lyase / glutamine---phenylpyruvate transaminase: KYAT3, KYAT1.
* Selenohomocysteine => L-Selenomethionine. Selenohomocysteine + 5-Methyltetrahydropteroyltri-L-glutamate <=> L-Selenomethionine + Tetrahydropteroyltri-L-glutamate (R09365, EC 2.1.1.13). Catalysed by 5-methyltetrahydrofolate--homocysteine methyltransferase: MTR (397300).
* L-Selenomethionine => Methaneselenol. L-Selenomethionine + H2O <=> Methaneselenol + Ammonia + 2-Oxobutanoate (R04770, EC 4.4.1.1). Catalysed by cystathionine gamma-lyase: CTH.
* L-Selenomethionine => Selenomethionyl-tRNA(Met). ATP + L-Selenomethionine + tRNA(Met) <=> AMP + Diphosphate + Selenomethionyl-tRNA(Met) (R04773, EC 6.1.1.10). Catalysed by methionyl-tRNA synthetase: MARS1 (100516610), MARS2 (110257078).
* Selenite => Hydrogen selenide. Hydrogen selenide + 3 NADP+ + 3 H2O <=> Selenite + 3 NADPH + 5 H+ (R03596, EC 1.8.1.9). Catalysed by thioredoxin reductase (NADPH): TXNRD2 (100156736), TXNRD3 (100519799), TXNRD1 (396681).
* L-Seryl-tRNA(Sec) => O-Phosphoseryl-tRNA(Sec). L-Seryl-tRNA(Sec) + ATP <=> O-Phosphoseryl-tRNA(Sec) + ADP (R08223, EC 2.7.1.164). Catalysed by O-phosphoseryl-tRNA(Sec) kinase: PSTK (100517244).
* Methylselenic acid => Methaneselenol. 2 NADPH + 2 H+ + Methylselenic acid <=> 2 NADP+ + 2 H2O + Methaneselenol (R09372, EC 1.8.1.9). Catalysed by thioredoxin reductase (NADPH): TXNRD2, TXNRD3, TXNRD1.
